Nicotinate and nicotinamide metabolism in Pyrobaculum arsenaticum (strain DSM 13514 / JCM 11321)
Subsystem of Path2Models BMID000000141621, a genome-scale metabolic model of Pyrobaculum arsenaticum (strain DSM 13514 / JCM 11321). It holds 11 reactions and 16 genes.
The model assigns no subsystems; reactions are grouped by the KEGG pathway of their KEGG reaction, so a group may be only a fragment of its pathway. Arrows are two-way because the pipeline did not curate directions.

1. Nicotinamide amidohydrolase (MNXR3835_i), EC 3.5.1.19
   H2O + nicotinamide <=> NH4(+) + nicotinate  (intracellular)
   Genes: MetaCyc_GHGQ_641_MONOMER

2. Nicotinate D-ribonucleotide:diphosphate phosphoribosyltransferase (MNXR55749_i), EC 2.4.2.11
   H(+) + nicotinate + 5-phosphoribosyl diphosphate <=> diphosphate(3-) + nicotinate beta-D-ribonucleotide  (intracellular)
   Genes: PARS_RS06845 [Pars_1356] or MetaCyc_GHGQ_1372_MONOMER

3. Nicotinate D-ribonucleotide phosphohydrolase (MNXR3870_i), EC 3.1.3.5
   nicotinate beta-D-ribonucleotide + H2O <=> beta-D-ribosylnicotinate + phosphate  (intracellular)
   Genes: surE [Pars_0988] or surE [Pars_1952]

4. ATP:nicotinamide-nucleotide adenylyltransferase (MNXR3836_i), EC 2.7.7.1, 2.7.7.18
   H(+) + nicotinate beta-D-ribonucleotide + ATP <=> diphosphate(3-) + deamido-NAD(2-)  (intracellular)
   Genes: PARS_RS02055 [Pars_0405] or PARS_RS09215 [Pars_1824]

5. deamido-NAD+:ammonia ligase (AMP-forming) (MNXR3769_i), EC 6.3.1.5, 6.3.5.1
   H(+) + diphosphate(3-) + AMP + NAD(+) <=> NH4(+) + ATP + deamido-NAD(2-)  (intracellular)
   Genes: PARS_RS01580 [Pars_0310] or PARS_RS05155 [Pars_1020] or MetaCyc_GHGQ_312_MONOMER or MetaCyc_GHGQ_1033_MONOMER

6. Deamido-NAD+:L-glutamine amido-ligase (AMP-forming) (MNXR33034_i), EC 6.3.1.5, 6.3.5.1
   H2O + ATP + deamido-NAD(2-) + L-glutamine zwitterion <=> H(+) + diphosphate(3-) + AMP + NAD(+) + L-glutamate  (intracellular)
   Genes: PARS_RS01580 [Pars_0310] or PARS_RS05155 [Pars_1020] or MetaCyc_GHGQ_312_MONOMER

7. ATP:nicotinamide-nucleotide adenylyltransferase (MNXR3827_i), EC 2.7.7.1, 2.7.7.18
   H(+) + ATP + beta-nicotinamide D-ribonucleotide <=> diphosphate(3-) + NAD(+)  (intracellular)
   Genes: PARS_RS02055 [Pars_0405] or PARS_RS09215 [Pars_1824] or MetaCyc_GHGQ_406_MONOMER or MetaCyc_GHGQ_1849_MONOMER

8. ATP:NAD+ 2'-phosphotransferase (MNXR3759_i), EC 2.7.1.23
   H(+) + NADP(+) + ADP <=> ATP + NAD(+)  (intracellular)
   Genes: PARS_RS11585 [Pars_2286] or MetaCyc_GHGQ_2323_MONOMER

9. NADPH:NAD+ oxidoreductase (MNXR3771_i), EC 1.6.1.1, 1.6.1.2
   NADPH + NAD(+) <=> NADH(2-) + NADP(+)  (intracellular)
   Genes: PARS_RS11585 [Pars_2286]

10. NAD+ phosphohydrolase (MNXR3745_i), EC 3.6.1.22, 3.6.1.9, 6.5.1.2
   H2O + NAD(+) <=> 2 H(+) + AMP + beta-nicotinamide D-ribonucleotide  (intracellular)
   Genes: MetaCyc_GHGQ_346_MONOMER or MetaCyc_GHGQ_1418_MONOMER

11. Nicotinamide ribonucleotide phosphohydrolase (MNXR15016_i), EC 3.1.3.5
   H2O + beta-nicotinamide D-ribonucleotide <=> beta-nicotinamide D-riboside + phosphate  (intracellular)
   Genes: surE [Pars_0988] or surE [Pars_1952]

Genes: surE, PARS_RS02055, PARS_RS09215, PARS_RS01580, PARS_RS05155, MetaCyc_GHGQ_312_MONOMER, MetaCyc_GHGQ_1033_MONOMER, PARS_RS06845, MetaCyc_GHGQ_1372_MONOMER, MetaCyc_GHGQ_406_MONOMER, MetaCyc_GHGQ_1849_MONOMER, PARS_RS11585, MetaCyc_GHGQ_2323_MONOMER, MetaCyc_GHGQ_346_MONOMER, MetaCyc_GHGQ_1418_MONOMER, MetaCyc_GHGQ_641_MONOMER